Mucin type O-glycan biosynthesis - Rhincodon typus (whale shark)
KEGG pathway rtp00512
Organism: Rhincodon typus (whale shark) (Eukaryotes > Animals > other Vertebrates > Cartilaginous fishes)
Projected from a reference pathway through KEGG orthologs, so not all of it need apply to this organism.
Class: Metabolism > Glycan biosynthesis and metabolism

O-glycans are a class of glycans that modify serine or threonine residues of proteins. Biosynthesis of O-glycans starts from the transfer of N-acetylgalactosamine (GalNAc) to serine or threonine. The first GalNAc may be extended with sugars including galactose, N-acetylglucosamine, fucose, or sialic acid, but not mannose, glucose, or xylose. Depending on the sugars added, there are four common O-glycan core structures, cores 1 through 4, and an additional four, cores 5 though 8. Mucins are highly O-glycosylated glycoproteins ubiquitous in mucous secretions on cell surfaces and in body fluids. Mucin O-glycans can be branched, and many sugars or groups of sugars are antigenic. Important modifications of mucin O-glycans include O-acetylation of sialic acid and O-sulfation of galactose and N-acetylglucosamine.

## O-glycan biosynthesis, mucin type core (module M00056, partly present)
1) [Protein]-L-serine + UDP-N-acetyl-D-galactosamine => Tn antigen. UDP-N-acetyl-D-galactosamine + [Protein]-L-serine <=> UDP + Tn antigen (R05907, EC 2.4.1.41). Catalysed by polypeptide N-acetylgalactosaminyltransferase: galnt7 (109916561), 109919157, 109926019, 109927937, 109931015, galnt13 (109931294), 109932838, poc1bl (109932842), galnt3 (109933126), galnt1 (109934734).
2) Tn antigen => Thomsen-Friedenreich antigen. UDP-D-galactose + Tn antigen <=> UDP + Thomsen-Friedenreich antigen (R05908, EC 2.4.1.122). Catalysed by glycoprotein-N-acetylgalactosamine 3-beta-galactosyltransferase: 109910639, 109927325; C1GALT1-specific chaperone 1: c1galt1c1 (125481984).
3) Thomsen-Friedenreich antigen => (Gal)1 (GalNAc)1 (GlcNAc)1 (Ser/Thr)1. UDP-N-acetyl-D-glucosamine + Thomsen-Friedenreich antigen <=> UDP + G00025 (R05912, EC 2.4.1.102). Catalysed by beta-1,3-galactosyl-O-glycosyl-glycoprotein beta-1,6-N-acetylglucosaminyltransferase: 109928202; N-acetylglucosaminyltransferase 3, mucin type: 109920773, 109936596, 125482086; beta-1,6-N-acetylglucosaminyltransferase 4: 109926875.
4) From the product of step 1: Tn antigen => (GalNAc)1 (GlcNAc)1 (Ser/Thr)1. Reaction R05909. No gene is listed for this step.
5) (GalNAc)1 (GlcNAc)1 (Ser/Thr)1 => (GalNAc)1 (GlcNAc)2 (Ser/Thr)1. UDP-N-acetyl-D-glucosamine + G00028 <=> UDP + G00029 (R05915, EC 2.4.1.148). Catalysed by N-acetylglucosaminyltransferase 3, mucin type: 109920773, 109936596, 125482086.
6) From the product of step 1: Tn antigen => (GalNAc)1 (GlcNAc)1 (Ser/Thr)1. UDP-N-acetyl-D-glucosamine + Tn antigen <=> UDP + G00031 (R05910, EC 2.4.1.102). Catalysed by beta-1,3-galactosyl-O-glycosyl-glycoprotein beta-1,6-N-acetylglucosaminyltransferase: 109928202.

## Further reactions
  Thomsen-Friedenreich antigen => Sialyl T antigen. CMP-N-acetylneuraminate + Thomsen-Friedenreich antigen <=> CMP + Sialyl T antigen (R05913, EC 2.4.3.4). Catalysed by beta-galactoside alpha-2,3-sialyltransferase (sialyltransferase 4A): 109936145; beta-galactoside alpha-2,3-sialyltransferase (sialyltransferase 4B): st3gal2 (109914210), 109936721.
  Sialyl T antigen => (Gal)1 (GalNAc)1 (Neu5Ac)2 (Ser/Thr)1. CMP-N-acetylneuraminate + Sialyl T antigen <=> CMP + G00027 (R05914, EC 2.4.3.3, 2.4.3.7). Catalysed by N-acetylgalactosaminide alpha-2,6-sialyltransferase (sialyltransferase 7C): st6galnac3 (109913397); alpha-N-acetylgalactosaminide alpha-2,6-sialyltransferase (sialyltransferase 7B): st6galnac (109939003).
  Thomsen-Friedenreich antigen => (Gal)1 (GalNAc)1 (Neu5Ac)1 (Ser/Thr)1. CMP-N-acetylneuraminate + Thomsen-Friedenreich antigen <=> CMP + G10794 (R12704, EC 2.4.3.3). Catalysed by alpha-N-acetylgalactosaminide alpha-2,6-sialyltransferase (sialyltransferase 7B): st6galnac.
  Thomsen-Friedenreich antigen => (Gal)1 (GalNAc)1 (GlcNAc)1 (Ser/Thr)1. UDP-N-acetyl-D-glucosamine + Thomsen-Friedenreich antigen <=> UDP + G13153 (R12705). Catalysed by beta-1,3-N-acetylglucosaminyltransferase 3: 109918138.
  (GalNAc)1 (GlcNAc)1 (Ser/Thr)1 => (Gal)1 (GalNAc)1 (GlcNAc)1 (Ser/Thr)1. UDP-D-galactose + G00031 <=> UDP + G00032 (R07628, EC 2.4.1.-). Catalysed by beta-1,4-galactosyltransferase 5: 109912806.
